Phenazine biosynthesis - Halomonas qinghailakensis
KEGG pathway hqn00405
Organism: Halomonas qinghailakensis (Prokaryotes > Bacteria > other Gammaproteobacteria > Halomonas)
Derived from the reference map by orthology, which does not show that the pathway is active here.
Only part of this genome's gene assignments is listed here.
Class: Metabolism > Biosynthesis of other secondary metabolites

Reactions:
- Chorismate => Anthranilate. Chorismate + L-Glutamine <=> Anthranilate + Pyruvate + L-Glutamate (R00986, EC 4.1.3.27). Catalysed by anthranilate synthase component II: M0220_15285.
